Mix23
Organism: Mus musculus (translated from human by orthology)
Identifier: Q8R3Q6
Protein name: Protein MIX23

Regulation collected from pathway and interaction resources:
Ar (Androgen receptor) regulates transcription of Mix23 [HTRIdb; PMID 20610535]
Foxp3 (Forkhead box protein P3) regulates transcription of Mix23 [HTRIdb; PMID 20554955]
Hif1a (Hypoxia-inducible factor 1-alpha) regulates transcription of Mix23 [HTRIdb; PMID 19828020]